Organism: Lupinus albus
Source: MapMan bin assignment (PLAZA 5.0)

Regulator (2):
Lalb_Chr16g0391371, Lalb_Chr20g0120121

MapMan bin: Cell cycle organisation > mitosis and meiosis > meiotic recombination > meiotic exit
Identifier: 13.3.5.6
Parent bin: Cell cycle organisation > mitosis and meiosis > meiotic recombination
Child terms with annotated genes: Cell cycle organisation > mitosis and meiosis > meiotic recombination > meiotic exit > meiotic exit regulator (MS5/TDM1) (2)
